MapMan bin: Protein biosynthesis > ribosome biogenesis > small ribosomal subunit (SSU) > SSU processome > pre-40S ribosomal subunit nuclear assembly > UtpB module > assembly factor (PWP2/UTP1)
Species: Erigeron canadensis
Database: MapMan bin assignment (PLAZA 5.0)
Identifier: 17.1.3.2.1.3.5
Parent bin: Protein biosynthesis > ribosome biogenesis > small ribosomal subunit (SSU) > SSU processome > pre-40S ribosomal subunit nuclear assembly > UtpB module

Genes assigned to this bin (4):
ECA038G0001 ECA247G0606 ECA247G1145 ECA247G3964
